Nitrogen metabolism in Corchorus capsularis

Class: Energy metabolism. Proteins placed by automatic annotation (unreviewed entries).

Member: glutamate synthase (NADH) (EC 1.4.1.14). Genes: CCACVL1_08410 (A0A1R3J0U3)
  2 L-glutamate + NAD(+) = L-glutamine + 2-oxoglutarate + NADH + H(+) [RHEA:13753]
Other members. Genes: CCACVL1_04477 (A0A1R3JS43)
